Organism: Albimonas pacifica. Proteins placed by automatic annotation (unreviewed entries).

Sub-pathway: GMP from XMP (L-Gln route)
Step 1 of 1: GMP synthase (glutamine-hydrolyzing) (EC 6.3.5.2). Genes: guaA (SAMN05216258_1188, A0A1I3PKP6)
  XMP + L-glutamine + ATP + H2O = GMP + L-glutamate + AMP + diphosphate + 2 H(+) [RHEA:11680]

Pathway: GMP biosynthesis (purine metabolism) in Albimonas pacifica.
